Organism: Natrialba swarupiae. Proteins placed by automatic annotation (unreviewed entries).

Sub-pathway: chorismate from D-erythrose 4-phosphate and phosphoenolpyruvate
Step 3 of 7: 3-dehydroquinate dehydratase (EC 4.2.1.10). Genes: aroD (FYC77_18040, A0A5D5ALE5)
  3-dehydroquinate = 3-dehydroshikimate + H2O [RHEA:21096]
Step 4 of 7: shikimate dehydrogenase (NADP(+)) (EC 1.1.1.25). Genes: aroE (FYC77_06060, A0A5D5APU0)
  shikimate + NADP(+) = 3-dehydroshikimate + NADPH + H(+) [RHEA:17737]
Step 5 of 7: shikimate kinase (EC 2.7.1.71). Genes: aroK (FYC77_15595, A0A5D5AJJ9)
  shikimate + ATP = 3-phosphoshikimate + ADP + H(+) [RHEA:13121]
Step 6 of 7: 3-phosphoshikimate 1-carboxyvinyltransferase (EC 2.5.1.19). Genes: aroA (FYC77_13520, A0A5D5AJN4)
  3-phosphoshikimate + phosphoenolpyruvate = 5-O-(1-carboxyvinyl)-3-phosphoshikimate + phosphate [RHEA:21256]
Step 7 of 7: chorismate synthase (EC 4.2.3.5). Genes: aroC (FYC77_18230, A0A5D5AM56)
  5-O-(1-carboxyvinyl)-3-phosphoshikimate = chorismate + phosphate [RHEA:21020]

Pathway: chorismate biosynthesis (metabolic intermediate biosynthesis) in Natrialba swarupiae.
